Pathway: beta-Lactam resistance - Desulfitobacterium hafniense DCB-2
KEGG pathway dhd01501
Organism: Desulfitobacterium hafniense DCB-2 (Prokaryotes > Bacteria > Clostridia > Desulfitobacterium)
Genes are placed on KEGG's reference pathway by orthology. The organism may not use every step.
Class: Human Diseases > Drug resistance: antimicrobial

[Interactions and regulation (reference wiring, genes placed by orthology)]
- beta-Lactam antibiotics inhibits Dhaf_0235 [mrcA], Dhaf_0378 [pbp2A], Dhaf_4348 [mrdA] and the complex of Dhaf_3232 [acrB]/Dhaf_4520 [acrB] + Dhaf_3233 [acrA]/Dhaf_4521 [acrA].
- beta-Lactam antibiotics indirectly activates Dhaf_3016 [oppA] group (Dhaf_3016 [oppA], Dhaf_3020 [oppB], Dhaf_3019 [oppC], Dhaf_3018 [oppD], Dhaf_3017 [oppF]).
- beta-Lactam antibiotics activates Dhaf_0731 [blaR1] group (Dhaf_0731 [blaR1], Dhaf_1934 [blaR1], Dhaf_2099 [blaR1], Dhaf_2876 [blaR1], Dhaf_3787 [blaR1]).
- Dhaf_0731 [blaR1] group inhibits Dhaf_0730 [blaI] group (Dhaf_0730 [blaI], Dhaf_1935 [blaI], Dhaf_2098 [blaI], Dhaf_2877 [blaI], Dhaf_3223 [blaI], Dhaf_3788 [blaI]).
- Dhaf_3016 [oppA] group indirectly activates Dhaf_1089 [nagZ].
- Dhaf_1089 [nagZ] indirectly inhibits Dhaf_0730 [blaI] group.
- Dhaf_1939 [nalD] represses expression of Dhaf_3233 [acrA]/Dhaf_4521 [acrA] and Dhaf_3232 [acrB]/Dhaf_4520 [acrB].

[Genes]
- Dhaf_1089: glycoside hydrolase family 3 domain protein [K01207; EC 3.2.1.52]
- Dhaf_3016: extracellular solute-binding protein family 5 [K15580]
- Dhaf_3020: binding-protein-dependent transport systems inner membrane component [K15581]
- Dhaf_3019: binding-protein-dependent transport systems inner membrane component [K15582]
- Dhaf_3018: oligopeptide/dipeptide ABC transporter, ATPase subunit [K15583]
- Dhaf_3017: oligopeptide/dipeptide ABC transporter, ATPase subunit [K10823]
- Dhaf_0731: peptidase M56 BlaR1 [K02172]
- Dhaf_1934: peptidase M56 BlaR1 [K02172]
- Dhaf_2099: peptidase M56 BlaR1 [K02172]
- Dhaf_2876: peptidase M56 BlaR1 [K02172]
- Dhaf_3787: peptidase M56 BlaR1 [K02172]
- Dhaf_0730: transcriptional repressor, CopY family [K02171]
- Dhaf_1935: transcriptional repressor, CopY family [K02171]
- Dhaf_2098: transcriptional repressor, CopY family [K02171]
- Dhaf_2877: transcriptional repressor, CopY family [K02171]
- Dhaf_3223: transcriptional repressor, CopY family [K02171]
- Dhaf_3788: transcriptional repressor, CopY family [K02171]
- Dhaf_1939: transcriptional regulator, TetR family [K18135]
- Dhaf_3233: efflux transporter, RND family, MFP subunit [K03585]
- Dhaf_4521: efflux transporter, RND family, MFP subunit [K03585]
- Dhaf_3232: acriflavin resistance protein [K18138]
- Dhaf_4520: acriflavin resistance protein [K18138]
- Dhaf_0235: penicillin-binding protein, 1A family [K05366; EC 2.4.99.28, 3.4.16.4]
- Dhaf_0378: penicillin-binding protein, 1A family [K12555; EC 2.4.99.28, 3.4.16.4]
- Dhaf_4348: penicillin-binding protein 2 [K05515; EC 3.4.16.4]
